# RNA processing > RNA modification > tRNA maturation > A-to-I RNA editing > TAD2-TAD3 tRNA adenosine deaminase complex

Organism: Cucumis sativus
Source: MapMan bin assignment (MapMan store resource 536)

RNA processing > RNA modification > tRNA maturation > A-to-I RNA editing > TAD2-TAD3 tRNA adenosine deaminase complex > component TAD2 (1):
- csav3_1g031890

RNA processing > RNA modification > tRNA maturation > A-to-I RNA editing > TAD2-TAD3 tRNA adenosine deaminase complex > component TAD3 (1):
- csav3_6g042510

Identifier: 16.2.4.10.2
Parent bin: RNA processing > RNA modification > tRNA maturation > A-to-I RNA editing
Child terms with annotated genes: RNA processing > RNA modification > tRNA maturation > A-to-I RNA editing > TAD2-TAD3 tRNA adenosine deaminase complex > component TAD2 (1); RNA processing > RNA modification > tRNA maturation > A-to-I RNA editing > TAD2-TAD3 tRNA adenosine deaminase complex > component TAD3 (1)
